One subsystem of Lelliottia_amnigena_S43_bc43__testmultiplegenomes_RAST_fbamodel_SEED_model (TheMEMOLab/SalmonMicrobialGenomeAtlas_SMGA), a genome-scale metabolic model of Lelliottia amnigena: 28 reactions and 69 genes.
The model file names no subsystems; reactions are grouped by the subsystem or pathway that their identifiers have in BiGG, VMH, KEGG or MetaCyc, so a group may be only a fragment of its pathway.

- H2O + H+ + Creatinine ⇌ NH3 + N-Methylhydantoin in the cytosol_0. Creatinine iminohydrolase (EC 3.5.4.1, 3.5.4.21), encoded by Lelliottia_amnigena_S43_bc43__testmultiplegenomes.RAST.CDS.4378 or Lelliottia_amnigena_S43_bc43__testmultiplegenomes.RAST.CDS.4379.
- H2O + L-Arginine → NH3 + Citrulline in the cytosol_0. L-Arginine iminohydrolase (EC 3.5.3.6), encoded by Lelliottia_amnigena_S43_bc43__testmultiplegenomes.RAST.CDS.5361.
- H2O + N-Acetyl-L-citrulline ⇌ Acetate + Citrulline in the cytosol_0. N-acetyl-L-citrulline amidohydrolase (EC 3.5.1.16), encoded by Lelliottia_amnigena_S43_bc43__testmultiplegenomes.RAST.CDS.4919.
- H2O + N-Acetylornithine ⇌ Acetate + Ornithine in the cytosol_0. N2-Acetyl-L-ornithine amidohydrolase (EC 3.5.1.14, 3.5.1.16), encoded by Lelliottia_amnigena_S43_bc43__testmultiplegenomes.RAST.CDS.4919.
- Ornithine + H+ → CO2 + Putrescine in the cytosol_0. L ornithine carboxy lyase putrescine forming (EC 4.1.1.17), encoded by Lelliottia_amnigena_S43_bc43__testmultiplegenomes.RAST.CDS.6577 or Lelliottia_amnigena_S43_bc43__testmultiplegenomes.RAST.CDS.3582 or Lelliottia_amnigena_S43_bc43__testmultiplegenomes.RAST.CDS.3579 or Lelliottia_amnigena_S43_bc43__testmultiplegenomes.RAST.CDS.6576 or Lelliottia_amnigena_S43_bc43__testmultiplegenomes.RAST.CDS.3580 or Lelliottia_amnigena_S43_bc43__testmultiplegenomes.RAST.CDS.3581 or Lelliottia_amnigena_S43_bc43__testmultiplegenomes.RAST.CDS.3583.
- 2-Oxoglutarate + Putrescine ⇌ L-Glutamate + 4-Aminobutanal in the cytosol_0. putrescine:2-oxoglutarate aminotransferase (EC 2.6.1.29, 2.6.1.82), encoded by Lelliottia_amnigena_S43_bc43__testmultiplegenomes.RAST.CDS.3884.
- 2-Oxoglutarate + N2-Succinyl-L-ornithine ⇌ L-Glutamate + N-Succinyl-L-glutamate 5-semialdehyde in the cytosol_0. N2-succinyl-L-ornithine:2-oxoglutarate 5-aminotransferase (EC 2.6.1.13, 2.6.1.81), encoded by Lelliottia_amnigena_S43_bc43__testmultiplegenomes.RAST.CDS.7493 or Lelliottia_amnigena_S43_bc43__testmultiplegenomes.RAST.CDS.7494.
- ATP + L-Glutamate → ADP + L-Glutamyl 5-phosphate in the cytosol_0. ATP:L-glutamate 5-phosphotransferase (EC 2.7.2.11), encoded by Lelliottia_amnigena_S43_bc43__testmultiplegenomes.RAST.CDS.5966.
- NADPH + H+ + L-Glutamyl 5-phosphate → NADP + Phosphate + L-Glutamate5-semialdehyde in the cytosol_0. L glutamate 5 semialdehyde NADP plus 5 oxidoreductase phosphorylating (EC 1.2.1.41), encoded by Lelliottia_amnigena_S43_bc43__testmultiplegenomes.RAST.CDS.5967.
- L-Glutamate5-semialdehyde → H2O + H+ + 1-Pyrroline-5-carboxylate in the cytosol_0. L-glutamate 5-semialdehyde dehydratase (spontaneous), encoded by unknown gene.
- FAD + L-Proline ⇌ FADH2 + 1-Pyrroline-5-carboxylate in the cytosol_0. Proline dehydrogenase (EC 1.5.99.8), encoded by Lelliottia_amnigena_S43_bc43__testmultiplegenomes.RAST.CDS.7180 or Lelliottia_amnigena_S43_bc43__testmultiplegenomes.RAST.CDS.7176 or Lelliottia_amnigena_S43_bc43__testmultiplegenomes.RAST.CDS.7174 or Lelliottia_amnigena_S43_bc43__testmultiplegenomes.RAST.CDS.7173 or Lelliottia_amnigena_S43_bc43__testmultiplegenomes.RAST.CDS.7178 or Lelliottia_amnigena_S43_bc43__testmultiplegenomes.RAST.CDS.7175 or Lelliottia_amnigena_S43_bc43__testmultiplegenomes.RAST.CDS.7179 or Lelliottia_amnigena_S43_bc43__testmultiplegenomes.RAST.CDS.7177.
- NADP + L-Proline ⇌ NADPH + 2 H+ + 1-Pyrroline-5-carboxylate in the cytosol_0. L-Proline:NADP+ 5-oxidoreductase (EC 1.5.1.2), encoded by Lelliottia_amnigena_S43_bc43__testmultiplegenomes.RAST.CDS.6031 or Lelliottia_amnigena_S43_bc43__testmultiplegenomes.RAST.CDS.6030 or Lelliottia_amnigena_S43_bc43__testmultiplegenomes.RAST.CDS.6032.
- NAD + L-Proline ⇌ NADH + 2 H+ + 1-Pyrroline-5-carboxylate in the cytosol_0. L-Proline:NAD+ 5-oxidoreductase (EC 1.5.1.2), encoded by Lelliottia_amnigena_S43_bc43__testmultiplegenomes.RAST.CDS.6031 or Lelliottia_amnigena_S43_bc43__testmultiplegenomes.RAST.CDS.6030 or Lelliottia_amnigena_S43_bc43__testmultiplegenomes.RAST.CDS.6032.
- H2O + NAD + L-Glutamate5-semialdehyde → NADH + L-Glutamate + 2 H+ in the cytosol_0. L-Glutamate 5-semialdehyde:NAD+ oxidoreductase (EC 1.2.1.88, 1.5.1.12), encoded by Lelliottia_amnigena_S43_bc43__testmultiplegenomes.RAST.CDS.7177 or Lelliottia_amnigena_S43_bc43__testmultiplegenomes.RAST.CDS.7179 or Lelliottia_amnigena_S43_bc43__testmultiplegenomes.RAST.CDS.7175 or Lelliottia_amnigena_S43_bc43__testmultiplegenomes.RAST.CDS.7178 or Lelliottia_amnigena_S43_bc43__testmultiplegenomes.RAST.CDS.7173 or Lelliottia_amnigena_S43_bc43__testmultiplegenomes.RAST.CDS.7174 or Lelliottia_amnigena_S43_bc43__testmultiplegenomes.RAST.CDS.7180 or Lelliottia_amnigena_S43_bc43__testmultiplegenomes.RAST.CDS.7176.
- Acetyl-CoA + L-Glutamate → CoA + H+ + N-Acetyl-L-glutamate in the cytosol_0. Acetyl-CoA:L-glutamate N-acetyltransferase (EC 2.3.1.1), encoded by Lelliottia_amnigena_S43_bc43__testmultiplegenomes.RAST.CDS.3290 or (Lelliottia_amnigena_S43_bc43__testmultiplegenomes.RAST.CDS.3338 or Lelliottia_amnigena_S43_bc43__testmultiplegenomes.RAST.CDS.4666 or Lelliottia_amnigena_S43_bc43__testmultiplegenomes.RAST.CDS.1840 or Lelliottia_amnigena_S43_bc43__testmultiplegenomes.RAST.CDS.1554 or Lelliottia_amnigena_S43_bc43__testmultiplegenomes.RAST.CDS.3339 or Lelliottia_amnigena_S43_bc43__testmultiplegenomes.RAST.CDS.1839 or Lelliottia_amnigena_S43_bc43__testmultiplegenomes.RAST.CDS.1203 or Lelliottia_amnigena_S43_bc43__testmultiplegenomes.RAST.CDS.1547 or Lelliottia_amnigena_S43_bc43__testmultiplegenomes.RAST.CDS.1548).
- ATP + N-Acetyl-L-glutamate ⇌ ADP + n-acetylglutamyl-phosphate in the cytosol_0. ATP:N-acetyl-L-glutamate 5-phosphotransferase (EC 2.7.2.8), encoded by Lelliottia_amnigena_S43_bc43__testmultiplegenomes.RAST.CDS.4917.
- NADPH + H+ + n-acetylglutamyl-phosphate → NADP + Phosphate + 2-Acetamido-5-oxopentanoate in the cytosol_0. N acetyl L glutamate 5 semialdehyde NADP plus 5 oxidoreductase phosphrylating (EC 1.2.1.38), encoded by Lelliottia_amnigena_S43_bc43__testmultiplegenomes.RAST.CDS.4918.
- 2-Oxoglutarate + N-Acetylornithine ⇌ L-Glutamate + 2-Acetamido-5-oxopentanoate in the cytosol_0. N2-Acetyl-L-ornithine:2-oxoglutarate aminotransferase (EC 2.6.1.11), encoded by Lelliottia_amnigena_S43_bc43__testmultiplegenomes.RAST.CDS.4370.
- H2O + N-Succinyl-L-glutamate ⇌ L-Glutamate + Succinate in the cytosol_0. N-succinyl-L-glutamate amidohydrolase (EC 3.5.1.96), encoded by Lelliottia_amnigena_S43_bc43__testmultiplegenomes.RAST.CDS.7508 or Lelliottia_amnigena_S43_bc43__testmultiplegenomes.RAST.CDS.7509.
- H2O + NAD + N-Succinyl-L-glutamate 5-semialdehyde → NADH + 2 H+ + N-Succinyl-L-glutamate in the cytosol_0. N-succinyl-L-glutamate 5-semialdehyde:NAD+ oxidoreductase (EC 1.2.1.-, 1.2.1.71), encoded by Lelliottia_amnigena_S43_bc43__testmultiplegenomes.RAST.CDS.7501 or Lelliottia_amnigena_S43_bc43__testmultiplegenomes.RAST.CDS.7500 or Lelliottia_amnigena_S43_bc43__testmultiplegenomes.RAST.CDS.7503 or Lelliottia_amnigena_S43_bc43__testmultiplegenomes.RAST.CDS.7502.
- H2O + NAD + 4-Aminobutanal → NADH + 2 H+ + GABA in the cytosol_0. 4-aminobutanal:NAD+ 1-oxidoreductase (EC 1.2.1.-, 1.2.1.19, 1.2.1.3), encoded by Lelliottia_amnigena_S43_bc43__testmultiplegenomes.RAST.CDS.1929 or Lelliottia_amnigena_S43_bc43__testmultiplegenomes.RAST.CDS.1930 or Lelliottia_amnigena_S43_bc43__testmultiplegenomes.RAST.CDS.1928 or Lelliottia_amnigena_S43_bc43__testmultiplegenomes.RAST.CDS.1931.
- Ornithine + Carbamoylphosphate → Phosphate + H+ + Citrulline in the cytosol_0. Carbamoyl-phosphate:L-ornithine carbamoyltransferase (EC 2.1.3.3), encoded by Lelliottia_amnigena_S43_bc43__testmultiplegenomes.RAST.CDS.5359 or Lelliottia_amnigena_S43_bc43__testmultiplegenomes.RAST.CDS.5364.
- H2O + 4-Guanidinobutanamide → NH3 + 4-Guanidinobutanoate in the cytosol_0. 4-Guanidinobutanamide amidohydrolase (EC 3.5.1.4), encoded by Lelliottia_amnigena_S43_bc43__testmultiplegenomes.RAST.CDS.5947.
- L-Arginine + H+ → CO2 + Agmatine in the cytosol_0. L arginine carboxy lyase agmatine forming (EC 4.1.1.19), encoded by Lelliottia_amnigena_S43_bc43__testmultiplegenomes.RAST.CDS.3498 or Lelliottia_amnigena_S43_bc43__testmultiplegenomes.RAST.CDS.3499 or Lelliottia_amnigena_S43_bc43__testmultiplegenomes.RAST.CDS.3497.
- H2O + Agmatine → Urea + Putrescine in the cytosol_0. Agmatine amidinohydrolase (EC 3.5.3.11), encoded by Lelliottia_amnigena_S43_bc43__testmultiplegenomes.RAST.CDS.3496.
- L-Arginine + Succinyl-CoA → CoA + H+ + N2-Succinyl-L-arginine in the cytosol_0. succinyl-CoA:L-arginine N2-succinyltransferase (EC 2.3.1.109), encoded by Lelliottia_amnigena_S43_bc43__testmultiplegenomes.RAST.CDS.7496 or Lelliottia_amnigena_S43_bc43__testmultiplegenomes.RAST.CDS.7497 or Lelliottia_amnigena_S43_bc43__testmultiplegenomes.RAST.CDS.7498 or Lelliottia_amnigena_S43_bc43__testmultiplegenomes.RAST.CDS.7495 or Lelliottia_amnigena_S43_bc43__testmultiplegenomes.RAST.CDS.7499.
- 2 H2O + 2 H+ + N2-Succinyl-L-arginine → CO2 + 2 NH3 + N2-Succinyl-L-ornithine in the cytosol_0. N2-succinyl-L-arginine iminohydrolase (decarboxylating) (EC 2.6.1.69, 3.5.3.23), encoded by Lelliottia_amnigena_S43_bc43__testmultiplegenomes.RAST.CDS.7504 or Lelliottia_amnigena_S43_bc43__testmultiplegenomes.RAST.CDS.7505 or Lelliottia_amnigena_S43_bc43__testmultiplegenomes.RAST.CDS.7506.
- H2O + 3 H+ + Allophanate → 2 CO2 + 2 NH3 in the cytosol_0. Urea-1-carboxylate amidohydrolase (EC 3.5.1.54), encoded by (Lelliottia_amnigena_S43_bc43__testmultiplegenomes.RAST.CDS.6595 or Lelliottia_amnigena_S43_bc43__testmultiplegenomes.RAST.CDS.6594) and (Lelliottia_amnigena_S43_bc43__testmultiplegenomes.RAST.CDS.6592 or Lelliottia_amnigena_S43_bc43__testmultiplegenomes.RAST.CDS.6593).

Subsystem: Arginine and proline metabolism